Cytoskeleton organisation > microtubular network > Kinesin microtubule-based motor protein activities > Kinesin-12-type motor protein
Solanum tuberosum, MapMan bin assignment (Mercator4 v7, UniTato)

Identifier: 20.1.3.10
Parent bin: Cytoskeleton organisation > microtubular network > Kinesin microtubule-based motor protein activities

Genes assigned to this bin (6):
Soltu.DM.01G017980, Soltu.DM.01G048230, Soltu.DM.07G026920, Soltu.DM.09G030630, Soltu.DM.11G024570, Soltu.DM.12G002370
